Organism: Kribbella kalugense. Proteins placed by automatic annotation (unreviewed entries).

Member: coproporphyrinogen III oxidase (coproporphyrin-forming) (EC 1.3.3.15). Genes: EV650_1756 (A0A4R8A3V8)
  coproporphyrinogen III + 3 O2 = coproporphyrin III + 3 H2O2 [RHEA:43436]
Member: coproporphyrin ferrochelatase (EC 4.99.1.9). Genes: cpfC (EV650_1798, A0A4R8A3Z3)
  Fe-coproporphyrin III + 2 H(+) = coproporphyrin III + Fe(2+) [RHEA:49572]

Pathway: protoheme biosynthesis (porphyrin-containing compound metabolism) in Kribbella kalugense.
